Cysteine Metabolism in Pacificimonas flava JLT2015
Subsystem of EMBL GEMs Pacificimonas flava JLT2015, a genome-scale metabolic model of Pacificimonas flava JLT2015. It holds 13 reactions and 21 genes.
The model file names no subsystems; reactions are grouped by the subsystem or pathway that their identifiers have in BiGG, VMH, KEGG or MetaCyc, so a group may be only a fragment of its pathway.

reaction | equation | compartment | EC | gene rule | PMID
AMPTASECG: Alanyl aminopeptidase (cys-gly) | Cys-Gly + H2O -> L-Cysteine + Glycine | cytosol | 3.4.13.18 | WP_008599448.1 or WP_008599621.1 or WP_008599699.1 or WP_008602375.1 | -
AHSERL4: Cysteine synthase  Thiosulfate | O-Acetyl-L-serine + Reduced thioredoxin + Thiosulfate <-> Acetate + L-Cysteine + H+ + Sulfite + Oxidized thioredoxin | cytosol | 2.5.1.47, 2.5.1.49, 4.2.99.8 | WP_008602381.1 | -
CYSDS: Cysteine Desulfhydrase | L-Cysteine + H2O -> Hydrogen sulfide + Ammonium + Pyruvate | cytosol | 4.4.1.8 | WP_051051244.1 or WP_078056208.1 | -
CYSS: Cysteine synthase | O-Acetyl-L-serine + Hydrogen sulfide -> Acetate + L-Cysteine + H+ | cytosol | 2.5.1.65 | WP_008601325.1 or WP_008602381.1 | -
CYSDSF: Cysteine desulfurase | L-Cysteine -> L-Alanine + Sulfur | cytosol | - | WP_008599621.1 | -
CYSS_2: Cysteine synthase | O-Acetyl-L-serine + Hydrogen sulfide -> Acetate + L-Cysteine | cytosol | 2.5.1.47, 2.5.1.65 | WP_008602381.1 | -
SADT2: Sulfate adenyltransferase | ATP + GTP + H2O + Sulfate -> Adenosine 5'-phosphosulfate + GDP + Phosphate + Diphosphate | cytosol | 2.7.7.4 | WP_008603067.1 or (WP_008599519.1 and WP_078056107.1) | -
ADSK: Adenylyl-sulfate kinase | Adenosine 5'-phosphosulfate + ATP -> ADP + H+ + 3'-Phosphoadenylyl sulfate | cytosol | 2.7.1.25 | WP_008603902.1 | -
PAPSR: Phosphoadenylyl-sulfate reductase (thioredoxin) | 3'-Phosphoadenylyl sulfate + Reduced thioredoxin -> 2 H+ + Adenosine 3',5'-bisphosphate + Sulfite + Oxidized thioredoxin | cytosol | 1.8.4.8 | WP_008603089.1 or WP_008603459.1 | -
BPNT: 3',5'-bisphosphate nucleotidase | H2O + Adenosine 3',5'-bisphosphate -> AMP + Phosphate | cytosol | 3.1.3.7 | WP_008600442.1 or WP_008602768.1 | -
PAPSR2: Phosphoadenylyl-sulfate reductase (glutaredoxin) | Glutaredoxin (reduced) + 3'-Phosphoadenylyl sulfate -> Glutaredoxin (oxidized) + 2 H+ + Adenosine 3',5'-bisphosphate + Sulfite | cytosol | 1.8.4.8 | WP_008602657.1 or WP_038282108.1 | -
SERAT: Serine O-acetyltransferase | Acetyl-CoA + L-Serine <-> O-Acetyl-L-serine + Coenzyme A | cytosol | 2.3.1.30 | WP_008599551.1 or WP_008601404.1 | -
SLCYSS: O-acetyl-L-serine sulfhydrylase | O-Acetyl-L-serine + Thiosulfate -> Acetate + S-Sulfo-L-cysteine | cytosol | 2.5.1.47 | WP_008599487.1 or WP_008602381.1 | -

Genes: WP_008603902.1, WP_008602381.1, WP_008599448.1, WP_008599621.1, WP_008599699.1, WP_008602375.1, WP_008600442.1, WP_008602768.1, WP_051051244.1, WP_078056208.1, WP_008601325.1, WP_008603089.1, WP_008603459.1, WP_008602657.1, WP_038282108.1, WP_008603067.1, WP_008599519.1, WP_078056107.1, WP_008599551.1, WP_008601404.1, WP_008599487.1